Mismatch repair - Halomicrobium mukohataei
KEGG pathway hmu03430
Organism: Halomicrobium mukohataei (Prokaryotes > Archaea > Methanobacteriota > Halomicrobium)
Derived from the reference map by orthology, which does not show that the pathway is active here.
Class: Genetic Information Processing > Replication and repair

DNA mismatch repair (MMR) is a highly conserved biological pathway that plays a key role in maintaining genomic stability. MMR corrects DNA mismatches generated during DNA replication, thereby preventing mutations from becoming permanent in dividing cells. MMR also suppresses homologous recombination and was recently shown to play a role in DNA damage signaling. Defects in MMR are associated with genome-wide instability, predisposition to certain types of cancer including HNPCC, resistance to certain chemotherapeutic agents, and abnormalities in meiosis and sterility in mammalian systems. The Escherichia coli MMR pathway has been extensively studied and is well characterized. In E. coli, the mismatch-activated MutS-MutL-ATP complex licenses MutH to incise the nearest unmethylated GATC sequence. UvrD and an exonuclease generate a gap. This gap is filled by pol III and DNA ligase. The GATC sites are then methylated by Dam. Several human MMR proteins have been identified based on their homology to E. coli MMR proteins. These include human homologs of MutS and MutL. Although E. coli MutS and MutL proteins are homodimers, human MutS and MutL homologs are heterodimers. The role of hemimethylated dGATC sites as a signal for strand discrimination is not conserved from E. coli to human. Human MMR is presumed to be nick-directed in vivo, and is thought to discriminate daughter and template strands using a strand-specific nick.

Genes:
- Hmuk_0358: DNA mismatch repair protein MutS [K03555]
- Hmuk_0366: DNA mismatch repair protein MutS [K03555]
- Hmuk_2432: DNA mismatch repair protein MutS domain protein [K07456]
- Hmuk_1006: DNA mismatch repair protein MutS domain protein [K07456]
- Hmuk_0376: DNA mismatch repair protein MutL [K03572]
- Hmuk_0556: UvrD/REP helicase [K03657; EC 5.6.2.4]
- Hmuk_1059: phosphoesterase RecJ domain protein [K07462; EC 3.1.-.-]
- Hmuk_1084: DNA ligase, NAD-dependent [K01972; EC 6.5.1.2]
- Hmuk_0465: D12 class N6 adenine-specific DNA methyltransferase [K06223; EC 2.1.1.72]
- Hmuk_1015: Proliferating cell nuclear antigen, PCNA [K04802]
- Hmuk_0565: nucleic acid binding OB-fold tRNA/helicase-type [K07466]
- Hmuk_2723: DNA ligase I, ATP-dependent Dnl1 [K10747; EC 6.5.1.1, 6.5.1.6, 6.5.1.7]
